L-aspartate degradation II

Organism: Linum usitatissimum
Source: FlaxCyc enzyme list, placed on PMN pathways by enzyme name (computationally predicted pathway/genome database)

Identifier: MALATE-ASPARTATE-SHUTTLE-PWY
Pathway class: Generation of Precursor Metabolites and Energy
Evidence in the reference record: computational

Summary (from the reference record of this pathway):
In this eukaryotic route of aspartate degradation, aspartate is converted to malate as part of the reversible malate-aspartate shuttle. This pathway spans the mitochondrial and cytoplasmic spaces, transferring reducing equivalents across the mitochondrial membrane. It is one of several shuttle mechanisms used to transfer electrons from cytosolic NADH produced by glycolysis into the mitochondrion, because NADH itself cannot cross the inner mitochondrial membrane. Inside the mitochondrion, NADH can be oxidized by the electron transport chain to produce ATP.

In the cytosolic reactions of this shuttle shown here, oxaloacetate produced by transamination of aspartate is reduced to malate by electrons from NADH. Malate is transported into the mitochondrial matrix via the malate-α-ketoglutarate carrier. There, malate is oxidized by NAD+ back to oxaloacetate, forming NADH. Mitochondrial oxaloacetate (which also does not readily cross the inner mitochondrial membrane) is transaminated to aspartate, which can be transported back to the cytosol via the glutamate-aspartate carrier. In the cytosol, oxaloacetate is regenerated by transamination of aspartate. Because this shuttle is reversible, electrons from NADH are brought into the mitochondrion when the NADH/NAD+ ratio is higher in the cytosol than in the mitochondrial matrix. The malate-aspartate shuttle yields approximately 3 molecules of ATP per molecule of cytosolic NADH [Voet04].

In mammals, this shuttle is found in liver, heart and kidney. The malate-aspartate shuttle may be present in fungi [PMID 14622413]. In plants, however, a malate/oxaloacetate shuttle has been described [PMID 14671011].

In another route of aspartate degradation in eukaryotes and prokaryotes, aspartate is converted to the corresponding keto acid, oxaloacetate (a TCA cycle I (prokaryotic) intermediate), by the transamination reaction shown here (see pathway L-aspartate degradation I). This reversible reaction also biosynthesizes aspartate (see pathway L-aspartate biosynthesis). In addition, aspartate is a precursor for many other compounds including lysine, threonine, methionine and NAD+ (see aspartate superpathway and pathway L-aspartate biosynthesis). In mammals and most land vertebrates, aspartate can also be degraded by entering the urea cycle at the point of citrulline, and is ultimately converted to fumarate (see pathway urea cycle). In prokaryotes, aspartate can be degraded to fumarate by aspartate ammonia-lyase (see pathway L-glutamate degradation II).

Steps:
1. L-aspartate + 2-oxoglutarate <=> oxaloacetate + L-glutamate (EC 2.6.1.1; ASPAMINOTRANS-RXN)
   enzyme: aspartate transaminase, encoded by LUS10015023.G, LUS10020720.G, LUS10025252.G, LUS10029796.G, LUS10011101.G, LUS10022137.G, LUS10043222.G, LUS10000181.G, LUS10032388.G, LUS10023080.G, LUS10001753.G, LUS10001938.G, LUS10038899.G
2. oxaloacetate + NADH + H+ <=> (S)-malate + NAD+ (EC 1.1.1.37; MALATE-DEH-RXN)
   enzyme: malate dehydrogenase, encoded by LUS10014149.G, LUS10034458.G, LUS10020501.G, LUS10025823.G, LUS10019096.G, LUS10011587.G, LUS10038668.G, LUS10000275.G, LUS10011819.G, LUS10021870.G, LUS10038278.G, LUS10038323.G, LUS10012964.G, LUS10041144.G, LUS10037561.G, LUS10012459.G, LUS10011125.G, LUS10021666.G, LUS10043025.G, LUS10006036.G, LUS10006037.G, LUS10013680.G, LUS10017939.G, LUS10036186.G, LUS10034963.G, LUS10021183.G, LUS10037935.G, LUS10021184.G, LUS10039642.G, LUS10005483.G, LUS10005484.G, LUS10026122.G

Genes (45): LUS10015023.G, LUS10020720.G, LUS10025252.G, LUS10029796.G, LUS10011101.G, LUS10022137.G, LUS10043222.G, LUS10000181.G, LUS10032388.G, LUS10023080.G, LUS10001753.G, LUS10001938.G, LUS10038899.G, LUS10014149.G, LUS10034458.G, LUS10020501.G, LUS10025823.G, LUS10019096.G, LUS10011587.G, LUS10038668.G, LUS10000275.G, LUS10011819.G, LUS10021870.G, LUS10038278.G, LUS10038323.G, LUS10012964.G, LUS10041144.G, LUS10037561.G, LUS10012459.G, LUS10011125.G, LUS10021666.G, LUS10043025.G, LUS10006036.G, LUS10006037.G, LUS10013680.G, LUS10017939.G, LUS10036186.G, LUS10034963.G, LUS10021183.G, LUS10037935.G, LUS10021184.G, LUS10039642.G, LUS10005483.G, LUS10005484.G, LUS10026122.G
